One subsystem of EMBL GEMs Rhodococcus pyridinivorans SB3094, a genome-scale metabolic model of Rhodococcus pyridinivorans SB3094: 4 reactions and 7 genes.
The model file names no subsystems; reactions are grouped by the subsystem or pathway that their identifiers have in BiGG, VMH, KEGG or MetaCyc, so a group may be only a fragment of its pathway.

reaction | equation | compartment | EC | gene rule | PMID
2-oxoglutarate synthase (rev) | 2-Oxoglutarate + CoA + H+ + Oxidized ferredoxin => CO2 + Succinyl-CoA + Reduced ferredoxin | cytosol | 1.2.7.3 | - | -
Pyruvate carboxylase | ATP + Bicarbonate + Pyruvate => ADP + H+ + Oxaloacetate + Phosphate | cytosol | 6.4.1.1 | Y013_RS00890 or dut or Y013_RS16545 | -
Pyruvate dehydrogenase (dihydrolipoamide dehydrogenase) reversible | NAD+ + Dihydrolipoamide => H+ + NADH + Lipoamide | cytosol | 1.8.1.4 | lpdA or WP_041803545.1 or (Y013_RS04030 and Y013_RS07695) | -
Oxoglutarate dehydrogenase (lipoamide) | 2-Oxoglutarate + H+ + Lipoamide <=> CO2 + S Succinyldihydrolipoamide | cytosol | 1.2.4.2 | - | -

Genes: Y013_RS00890, dut, Y013_RS16545, lpdA, WP_041803545.1, Y013_RS04030, Y013_RS07695

Subsystem: TCA cycle